Bacterial secretion system - Vibrio rotiferianus
KEGG pathway vro03070
Organism: Vibrio rotiferianus (Prokaryotes > Bacteria > other Gammaproteobacteria > Vibrio)
Genes are placed on KEGG's reference pathway by orthology. The organism may not use every step.
Class: Environmental Information Processing > Membrane transport

Gram-negative bacteria secrete a wide range of proteins whose functions include biogenesis of organelles, such as pilli and flagella, nutrient acquisition, virulence, and efflux of drugs and other toxins. Six distinct secretion systems have been shown to mediate protein export through the inner and outer membranes of Gram-negative bacteria. These pathways are highly conserved throughout the Gram-negative bacterial species. In Gram-positive bacteria, secreted proteins are commonly translocated across the single membrane by the Sec pathway or the two-arginine (Tat) pathway.

## Genes
  BSZ04_07560: hypothetical protein [K12340]
  BSZ04_15395: hypothetical protein [K12340]
  BSZ04_17555: hypothetical protein [K12340]
  BSZ04_21345: outer membrane channel protein TolC [K12340]
  BSZ04_22180: hypothetical protein [K02453]
  BSZ04_22680: type II secretion system protein GspD [K02453]
  BSZ04_22685: type II secretion system protein GspC [K02452]
  BSZ04_22220: secretion system protein [K02455]
  BSZ04_22670: type II secretion system protein GspF [K02455]
  BSZ04_22230: type II secretion system protein GspG [K02456]
  BSZ04_22665: type II secretion system protein GspG [K02456]
  BSZ04_22660: type II secretion system protein GspH [K02457]
  BSZ04_22655: type II secretion system protein GspI [K02458]
  BSZ04_22650: type II secretion system protein GspJ [K02459]
  BSZ04_22645: general secretion pathway protein GspK [K02460]
  BSZ04_22640: type II secretion system protein GspL [K02461]
  BSZ04_22635: general secretion pathway protein GspM [K02462]
  BSZ04_22225: type II secretion system protein GspE [K02454; EC 7.4.2.8]
  BSZ04_22675: type II secretion system protein GspE [K02454; EC 7.4.2.8]
  BSZ04_01725: protein-export membrane protein SecD [K03072]
  BSZ04_20510: protein-export membrane protein SecD [K03072]
  BSZ04_01720: protein-export membrane protein SecF [K03074]
  BSZ04_20505: protein-export membrane protein SecF [K03074]
  BSZ04_24245: preprotein translocase subunit SecE [K03073]
  BSZ04_11200: preprotein translocase subunit SecG [K03075]
  BSZ04_21870: preprotein translocase subunit SecY [K03076]
  BSZ04_20515: preprotein translocase subunit YajC [K03210]
  BSZ04_23345: membrane protein insertase YidC [K03217]
  BSZ04_21150: preprotein translocase subunit SecA [K03070; EC 7.4.2.8]
  BSZ04_23995: signal recognition particle-docking protein FtsY [K03110]
  BSZ04_09170: protein-export chaperone SecB [K03071]
  BSZ04_10845: signal recognition particle protein [K03106; EC 3.6.5.4]
  tatA (BSZ04_22840): Sec-independent protein translocase TatA [K03116]
  BSZ04_22835: twin arginine-targeting protein translocase TatB [K03117]
  BSZ04_22830: twin arginine-targeting protein translocase TatC [K03118]
  BSZ04_07850: type IV secretion protein Rhs [K11904]
  BSZ04_18825: type IV secretion protein Rhs [K11904]
  BSZ04_07845: hemolysin D [K11903]
  BSZ04_18815: hypothetical protein [K11903]
  BSZ04_07770: type VI secretion system-associated lipoprotein [K11906]
  BSZ04_18750: type VI secretion system-associated lipoprotein [K11906]
  BSZ04_07785: type VI secretion protein IcmF [K11891]
  BSZ04_18735: IcmF-related protein [K11891]
  BSZ04_07780: flagellar motor protein [K11892]
  BSZ04_18740: hypothetical protein [K11892]
  BSZ04_07840: ClpV1 family T6SS ATPase [K11907]
  BSZ04_18780: ClpV1 family T6SS ATPase [K11907]
  BSZ04_07765: FHA domain-containing protein [K11913]
  BSZ04_07795: serine/threonine protein phosphatase [K11915; EC 3.1.3.16]
